Organism: Xylaria grammica. Proteins placed by automatic annotation (unreviewed entries).

Sub-pathway: L-arginine from L-ornithine and carbamoyl phosphate
Step 3 of 3: argininosuccinate lyase (EC 4.3.2.1). Genes: EKO27_g5147 (A0A439D6B2), EKO27_g2469 (A0A439DE56)
  2-(N(omega)-L-arginino)succinate = fumarate + L-arginine [RHEA:24020]

Sub-pathway: N(2)-acetyl-L-ornithine from L-glutamate
Step 1 of 4: amino-acid N-acetyltransferase (EC 2.3.1.1). Genes: EKO27_g7809 (A0A439CYT2)
  L-glutamate + acetyl-CoA = N-acetyl-L-glutamate + CoA + H(+) [RHEA:24292]
Step 1 of 4: amino-acid N-acetyltransferase (EC 2.3.1.1); glutamate N-acetyltransferase (EC 2.3.1.35). Genes: EKO27_g2647 (A0A439DDM2)
  L-glutamate + acetyl-CoA = N-acetyl-L-glutamate + CoA + H(+) [RHEA:24292]
  N(2)-acetyl-L-ornithine + L-glutamate = N-acetyl-L-glutamate + L-ornithine [RHEA:15349]

Not placed at a step:
Other members. Genes: EKO27_g9688 (A0A439CTC7), EKO27_g9121 (A0A439CV14), EKO27_g7242 (A0A439D083), EKO27_g3020 (A0A439DCD4), EKO27_g969 (A0A439DI82)

Pathway: L-arginine biosynthesis (amino-acid biosynthesis) in Xylaria grammica.
